# Quorum sensing - Rhodomicrobium vannielii
KEGG pathway rva02024
Organism: Rhodomicrobium vannielii (Prokaryotes > Bacteria > Alphaproteobacteria > Rhodomicrobium)
Genes are placed on KEGG's reference pathway by orthology. The organism may not use every step.
Class: Cellular Processes > Cellular community - prokaryotes

## Interactions and regulation (reference wiring, genes placed by orthology)
* Key: -> activation, -| inhibition, => induced expression, =| repressed expression, --- binding, -+- dissociation, ..> indirect effect, -/- lost interaction, ... state change.
* Rvan_1164 [crp] => Rvan_3055 [zur]

## Genes
* Rvan_0607: 8-amino-7-oxononanoate synthase [K10915; EC 2.3.-.-]
* Rvan_1319: RNA chaperone Hfq [K03666]
* Rvan_0367: anthranilate synthase component I [K01657; EC 4.1.3.27]
* Rvan_0369: glutamine amidotransferase of anthranilate synthase [K01658; EC 4.1.3.27]
* Rvan_1586: phospho-2-dehydro-3-deoxyheptonate aldolase [K01626; EC 2.5.1.54]
* Rvan_3310: phenazine biosynthesis protein PhzF family [K06998; EC 5.3.3.17]
* Rvan_3283: two component transcriptional regulator, winged helix family [K07667]
* Rvan_3416: Pyridoxal-dependent decarboxylase [K01580; EC 4.1.1.15]
* Rvan_2683: Acyl-homoserine-lactone synthase [K22955; EC 2.3.1.184]
* Rvan_1077: P-type conjugative transfer ATPase TrbB [K20527; EC 7.4.2.8]
* Rvan_1765: P-type conjugative transfer ATPase TrbB [K20527; EC 7.4.2.8]
* Rvan_2805: P-type conjugative transfer ATPase TrbB [K20527; EC 7.4.2.8]
* Rvan_1076: Conjugal transfer protein TrbC [K20528]
* Rvan_1764: Conjugal transfer protein TrbC [K20528]
* Rvan_2804: Conjugal transfer protein TrbC [K20528]
* Rvan_1075: conjugal transfer protein TrbD [K20529]
* Rvan_1763: conjugal transfer protein TrbD [K20529]
* Rvan_2803: conjugal transfer protein TrbD [K20529]
* Rvan_1074: CagE, TrbE, VirB component of type IV transporter system, conserved region [K20530; EC 7.4.2.8]
* Rvan_1762: CagE, TrbE, VirB component of type IV transporter system, conserved region [K20530; EC 7.4.2.8]
* Rvan_2802: CagE, TrbE, VirB component of type IV transporter system, conserved region [K20530; EC 7.4.2.8]
* Rvan_1073: P-type conjugative transfer protein TrbJ [K20266]
* Rvan_1761: P-type conjugative transfer protein TrbJ [K20266]
* Rvan_2801: P-type conjugative transfer protein TrbJ [K20266]
* Rvan_1072: P-type conjugative transfer protein TrbL [K07344]
* Rvan_1760: P-type conjugative transfer protein TrbL [K07344]
* Rvan_2800: P-type conjugative transfer protein TrbL [K07344]
* Rvan_1071: conjugal transfer protein [K20531]
* Rvan_1759: conjugal transfer protein [K20531]
* Rvan_2799: conjugal transfer protein [K20531]
* Rvan_1070: P-type conjugative transfer protein TrbG [K20532]
* Rvan_1758: P-type conjugative transfer protein TrbG [K20532]
* Rvan_2798: P-type conjugative transfer protein TrbG [K20532]
* Rvan_1069: conjugation TrbI family protein [K20533]
* Rvan_1757: conjugation TrbI family protein [K20533]
* Rvan_2797: conjugation TrbI family protein [K20533]
* Rvan_0819: Extracellular ligand-binding receptor [K01999]
* Rvan_0896: Extracellular ligand-binding receptor [K01999]
* Rvan_1845: Extracellular ligand-binding receptor [K01999]
* Rvan_2958: Extracellular ligand-binding receptor [K01999]
* Rvan_0824: inner-membrane translocator [K01997]
* Rvan_0897: inner-membrane translocator [K01997]
* Rvan_1844: inner-membrane translocator [K01997]
* Rvan_2959: inner-membrane translocator [K01997]
* Rvan_0823: inner-membrane translocator [K01998]
* Rvan_0898: inner-membrane translocator [K01998]
* Rvan_1843: ABC transporter related protein [K01995]
* Rvan_2960: ABC transporter related protein [K01995]
* Rvan_0822: ABC transporter related protein [K01995]
* Rvan_0894: ABC transporter related protein [K01995]
* Rvan_0821: ABC transporter related protein [K01996]
* Rvan_0895: ABC transporter related protein [K01996]
* Rvan_1842: ABC transporter related protein [K01996]
* Rvan_2961: ABC transporter related protein [K01996]
* Rvan_0873: AMP-dependent synthetase and ligase [K01897; EC 6.2.1.3]
* Rvan_3445: AMP-dependent synthetase and ligase [K01897; EC 6.2.1.3]
* Rvan_1164: transcriptional regulator, Crp/Fnr family [K10914]
* Rvan_3055: ferric uptake regulator, Fur family [K09823]
* Rvan_3492: GTP cyclohydrolase II [K01497; EC 3.5.4.25]
* Rvan_0737: riboflavin biosynthesis protein RibD [K11752; EC 3.5.4.26, 1.1.1.193]
* Rvan_0490: efflux transporter, RND family, MFP subunit [K18306]
* Rvan_0491: acriflavin resistance protein [K18307]
* Rvan_3306: extracellular solute-binding protein family 5 [K02035]
* Rvan_0479: membrane protein insertase, YidC/Oxa1 family [K03217]
* Rvan_2656: preprotein translocase, SecE subunit [K03073]
* Rvan_0362: preprotein translocase, SecG subunit [K03075]
* Rvan_3000: preprotein translocase, SecY subunit [K03076]
* Rvan_0692: preprotein translocase, YajC subunit [K03210]
* Rvan_0127: preprotein translocase, SecA subunit [K03070; EC 7.4.2.8]
* Rvan_2254: signal recognition particle-docking protein FtsY [K03110]
* Rvan_2680: protein-export protein SecB [K03071]
* Rvan_2907: signal recognition particle protein [K03106; EC 3.6.5.4]
